Lipopolysaccharide biosynthesis - Rhodoferax sp. WC2427
KEGG pathway rhof00540
Organism: Rhodoferax sp. WC2427 (Prokaryotes > Bacteria > Betaproteobacteria > Rhodoferax)
The steps and any description are KEGG's general ones. This genome's genes are matched to them by orthology.
Class: Metabolism > Glycan biosynthesis and metabolism

[KDO2-lipid A biosynthesis, Raetz pathway, LpxL-LpxM type (module M00060, partly present)]
Step 1: UDP-N-acetyl-alpha-D-glucosamine => UDP-3-O-(3-hydroxytetradecanoyl)-N-acetylglucosamine. (3R)-3-Hydroxytetradecanoyl-[acyl-carrier protein] + UDP-N-acetyl-alpha-D-glucosamine <=> Acyl-carrier protein + UDP-3-O-(3-hydroxytetradecanoyl)-N-acetylglucosamine (R04567, EC 2.3.1.129). Catalysed by UDP-N-acetylglucosamine acyltransferase: lpxA (AB3G31_05205).
Step 2: UDP-3-O-(3-hydroxytetradecanoyl)-N-acetylglucosamine => UDP-3-O-(3-hydroxytetradecanoyl)-D-glucosamine. UDP-3-O-(3-hydroxytetradecanoyl)-N-acetylglucosamine + H2O <=> UDP-3-O-(3-hydroxytetradecanoyl)-D-glucosamine + Acetate (R04587, EC 3.5.1.108). Catalysed by UDP-3-O-[3-hydroxymyristoyl] N-acetylglucosamine deacetylase: lpxC (AB3G31_19540).
Step 3: UDP-3-O-(3-hydroxytetradecanoyl)-D-glucosamine => UDP-2,3-bis(3-hydroxytetradecanoyl)glucosamine. UDP-3-O-(3-hydroxytetradecanoyl)-D-glucosamine + (3R)-3-Hydroxytetradecanoyl-[acyl-carrier protein] <=> UDP-2,3-bis(3-hydroxytetradecanoyl)glucosamine + Acyl-carrier protein (R04550, EC 2.3.1.191). Catalysed by UDP-3-O-[3-hydroxymyristoyl] glucosamine N-acyltransferase: lpxD (AB3G31_05195).
Step 4: UDP-2,3-bis(3-hydroxytetradecanoyl)glucosamine => Lipid X. UDP-2,3-bis(3-hydroxytetradecanoyl)glucosamine + H2O <=> UMP + Lipid X (R04549, EC 3.6.1.54). Catalysed by UDP-2,3-diacylglucosamine hydrolase: AB3G31_09820.
Step 5: UDP-2,3-bis(3-hydroxytetradecanoyl)glucosamine + Lipid X => Lipid A disaccharide. UDP-2,3-bis(3-hydroxytetradecanoyl)glucosamine + Lipid X <=> UDP + Lipid A disaccharide (R04606, EC 2.4.1.182). Catalysed by lipid-A-disaccharide synthase: lpxB (AB3G31_05210).
Step 6: Lipid A disaccharide => 2,3,2'3'-Tetrakis(3-hydroxytetradecanoyl)-D-glucosaminyl-1,6-beta-D-glucosamine 1,4'-bisphosphate. ATP + Lipid A disaccharide <=> ADP + 2,3,2'3'-Tetrakis(3-hydroxytetradecanoyl)-D-glucosaminyl-1,6-beta-D-glucosamine 1,4'-bisphosphate (R04657, EC 2.7.1.130). Catalysed by tetraacyldisaccharide 4'-kinase: lpxK (AB3G31_14660).
Step 7: 2,3,2'3'-Tetrakis(3-hydroxytetradecanoyl)-D-glucosaminyl-1,6-beta-D-glucosamine 1,4'-bisphosphate => 3-Deoxy-D-manno-octulosonyl-lipid IV(A). 2,3,2'3'-Tetrakis(3-hydroxytetradecanoyl)-D-glucosaminyl-1,6-beta-D-glucosamine 1,4'-bisphosphate + CMP-3-deoxy-D-manno-octulosonate <=> 3-Deoxy-D-manno-octulosonyl-lipid IV(A) + CMP (R04658, EC 2.4.99.12). Catalysed by 3-deoxy-D-manno-octulosonic-acid transferase: AB3G31_11665.
Step 8: 3-Deoxy-D-manno-octulosonyl-lipid IV(A) => KDO2-lipid IVA. 3-Deoxy-D-manno-octulosonyl-lipid IV(A) + CMP-3-deoxy-D-manno-octulosonate <=> KDO2-lipid IVA + CMP (R05074, EC 2.4.99.13). Catalysed by 3-deoxy-D-manno-octulosonic-acid transferase: AB3G31_11665.
Step 9: KDO2-lipid IVA => Lauroyl-KDO2-lipid IV(A). Dodecanoyl-[acyl-carrier protein] + KDO2-lipid IVA <=> Lauroyl-KDO2-lipid IV(A) + Acyl-carrier protein (R05146, EC 2.3.1.241). Catalysed by Kdo2-lipid IVA lauroyltransferase/acyltransferase: AB3G31_03290, AB3G31_03295.
Step 10: Lauroyl-KDO2-lipid IV(A) => KDO2-lipid A. Reaction R05075. No gene is listed for this step.

[Further reactions]
  1-Dephospho-KDO2-lipid A => 1-PEtN-KDO2-lipid A. Phosphatidylethanolamine + 1-Dephospho-KDO2-lipid A <=> Diacylglycerol + 1-PEtN-KDO2-lipid A (R12202, EC 2.7.8.43). Catalysed by lipid A ethanolaminephosphotransferase: AB3G31_14430.
  Lipid IVB => Deacyl-lipid IVB. Lipid IVB + H2O <=> Deacyl-lipid IVB + (R)-3-Hydroxymyristic acid (R12198, EC 3.1.1.-). Catalysed by lipid A 3-O-deacylase: AB3G31_10650.
  2,3,2'3'-Tetrakis(3-hydroxytetradecanoyl)-D-glucosaminyl-1,6-beta-D-glucosamine 1,4'-bisphosphate => Deacyl-lipid IVA. 2,3,2'3'-Tetrakis(3-hydroxytetradecanoyl)-D-glucosaminyl-1,6-beta-D-glucosamine 1,4'-bisphosphate + H2O <=> Deacyl-lipid IVA + (R)-3-Hydroxymyristic acid (R12199, EC 3.1.1.-). Catalysed by lipid A 3-O-deacylase: AB3G31_10650.
  KDO2-lipid A => KDO2-lipid A 1-(2-aminoethyl diphosphate). Phosphatidylethanolamine + KDO2-lipid A <=> Diacylglycerol + KDO2-lipid A 1-(2-aminoethyl diphosphate) (R11555, EC 2.7.8.43). Catalysed by lipid A ethanolaminephosphotransferase: AB3G31_14430.
  KDO2-lipid A 1-(2-aminoethyl diphosphate) => KDO2-lipid A 1,4'-bis(2-aminoethyl diphosphate). Phosphatidylethanolamine + KDO2-lipid A 1-(2-aminoethyl diphosphate) <=> Diacylglycerol + KDO2-lipid A 1,4'-bis(2-aminoethyl diphosphate) (R11557, EC 2.7.8.43). Catalysed by lipid A ethanolaminephosphotransferase: AB3G31_14430.
  Octadecanoyl-[acyl-carrier protein] + H. pylori KDO2-lipid IVA <=> Stearoyl-KDO2-lipid IVA + Acyl-carrier protein (R12193, EC 2.3.1.-). Catalysed by Kdo2-lipid IVA lauroyltransferase/acyltransferase: AB3G31_03290, AB3G31_03295.
  3-Deoxy-D-manno-octulosonyl-lipid IV(A) + CMP-3-deoxy-D-manno-octulosonate <=> Di[3-deoxy-D-manno-octulosonyl]-lipid IV(A) + CMP (R06285, EC 2.4.99.13). Catalysed by 3-deoxy-D-manno-octulosonic-acid transferase: AB3G31_11665.

[Other genes on the map]
  waaC (AB3G31_11655): (GenBank) lipopolysaccharide heptosyltransferase I [K02841; EC 2.4.99.23]
  waaC (AB3G31_11660): (GenBank) lipopolysaccharide heptosyltransferase I [K02841; EC 2.4.99.23]
  waaF (AB3G31_00835): (GenBank) lipopolysaccharide heptosyltransferase II [K02843; EC 2.4.99.24]
  AB3G31_13315: glycosyltransferase family 9 protein [K02849; EC 2.4.99.25]
  AB3G31_13325: O-antigen ligase family protein [K02847; EC 2.4.99.26]
